Pathway: Cysteine and methionine metabolism - Thiospirochaeta perfilievii
KEGG pathway sper00270
Organism: Thiospirochaeta perfilievii (Prokaryotes > Bacteria > Spirochaetota > Thiospirochaeta)
The steps and any description are KEGG's general ones. This genome's genes are matched to them by orthology.
Class: Metabolism > Amino acid metabolism

## Methionine biosynthesis, aspartate => homoserine => methionine (module M00017, complete in this genome)
1. L-Aspartate => 4-Phospho-L-aspartate. ATP + L-Aspartate <=> ADP + 4-Phospho-L-aspartate (R00480, EC 2.7.2.4). Catalysed by aspartate kinase: EW093_00375, EW093_04345, EW093_08645.
2. 4-Phospho-L-aspartate => L-Aspartate 4-semialdehyde. L-Aspartate 4-semialdehyde + Orthophosphate + NADP+ <=> 4-Phospho-L-aspartate + NADPH + H+ (R02291, EC 1.2.1.11). Catalysed by aspartate-semialdehyde dehydrogenase: asd (EW093_00370).
3. L-Aspartate 4-semialdehyde <=> L-Homoserine. L-Homoserine + NAD+ <=> L-Aspartate 4-semialdehyde + NADH + H+ (R01773, EC 1.1.1.3). Catalysed by homoserine dehydrogenase: EW093_12240. Alternatively: L-Homoserine + NADP+ <=> L-Aspartate 4-semialdehyde + NADPH + H+ (R01775, EC 1.1.1.3). Catalysed by homoserine dehydrogenase: EW093_12240.
4. L-Homoserine <=> O-Succinyl-L-homoserine. Succinyl-CoA + L-Homoserine <=> CoA + O-Succinyl-L-homoserine (R01777, EC 2.3.1.46). Catalysed by homoserine O-succinyltransferase/O-acetyltransferase: metA (EW093_09405).
5. O-Succinyl-L-homoserine => L-Cystathionine. O-Succinyl-L-homoserine + L-Cysteine <=> L-Cystathionine + Succinate (R03260, EC 2.5.1.48). Catalysed by cystathionine gamma-synthase: EW093_05775.
6. From the product of step 3: L-Homoserine => O-Phospho-L-homoserine. Reaction R01771. No gene is listed for this step.
7. O-Phospho-L-homoserine => L-Cystathionine. Reaction R13363. No gene is listed for this step.
8. L-Cystathionine => L-Homocysteine. L-Cystathionine + H2O <=> L-Homocysteine + Ammonia + Pyruvate (R01286, EC 4.4.1.13). Catalysed by cysteine-S-conjugate beta-lyase: EW093_05780.
9. L-Homocysteine => L-Methionine. 5-Methyltetrahydrofolate + L-Homocysteine <=> Tetrahydrofolate + L-Methionine (R00946, EC 2.1.1.13). Catalysed by 5-methyltetrahydrofolate--homocysteine methyltransferase: metH (EW093_06060); methionine synthase / methylenetetrahydrofolate reductase (NADH): EW093_07960, EW093_14795.

## Cysteine biosynthesis, serine => cysteine (module M00021, complete in this genome)
1. L-Serine <=> O-Acetyl-L-serine. L-Serine + Acetyl-CoA <=> O-Acetyl-L-serine + CoA (R00586, EC 2.3.1.30). Catalysed by serine O-acetyltransferase: EW093_13625.
2. O-Acetyl-L-serine + Hydrogen sulfide => L-Cysteine. O-Acetyl-L-serine + Hydrogen sulfide <=> L-Cysteine + Acetate (R00897, EC 2.5.1.47). Catalysed by cysteine synthase: cysK (EW093_11185).

## Cysteine biosynthesis, methionine => cysteine (module M00609, partly present)
1. L-Methionine => S-Adenosyl-L-methionine. Orthophosphate + Diphosphate + S-Adenosyl-L-methionine <=> ATP + L-Methionine + H2O (R00177, EC 2.5.1.6). Catalysed by S-adenosylmethionine synthetase: EW093_15555.
2. S-Adenosyl-L-methionine => S-Adenosyl-L-homocysteine. Reaction R10404. No gene is listed for this step.
3. S-Adenosyl-L-homocysteine => S-Ribosyl-L-homocysteine. S-Adenosyl-L-homocysteine + H2O <=> S-Ribosyl-L-homocysteine + Adenine (R00194, EC 3.2.2.9). Catalysed by adenosylhomocysteine nucleosidase: mtnN (EW093_04780).
4. S-Ribosyl-L-homocysteine => L-Homocysteine. S-Ribosyl-L-homocysteine <=> (S)-4,5-Dihydroxypentane-2,3-dione + L-Homocysteine (R01291, EC 4.4.1.21). Catalysed by S-ribosylhomocysteine lyase: EW093_04785.
5. L-Homocysteine => L-Cystathionine. Reaction R10305. No gene is listed for this step.
6. L-Cystathionine <=> L-Cysteine. Reaction R01001. No gene is listed for this step.

## Further reactions
* 5'-Methylthioadenosine => 5-Methylthio-D-ribose. 5'-Methylthioadenosine + H2O <=> Adenine + 5-Methylthio-D-ribose (R01401, EC 3.2.2.9). Catalysed by adenosylhomocysteine nucleosidase: mtnN.
* 5'-Methylthioadenosine => S-Methyl-5-thio-D-ribose 1-phosphate. 5'-Methylthioadenosine + Orthophosphate <=> Adenine + S-Methyl-5-thio-D-ribose 1-phosphate (R01402, EC 2.4.2.28). Catalysed by purine-nucleoside/S-methyl-5'-thioadenosine phosphorylase / adenosine deaminase: pgeF (EW093_03545).
* S-Adenosyl-L-methionine => S-Adenosyl-L-homocysteine. S-Adenosyl-L-methionine + DNA cytosine <=> S-Adenosyl-L-homocysteine + 5-Methylcytosine in DNA (R04858, EC 2.1.1.37). Catalysed by DNA (cytosine-5)-methyltransferase 1: EW093_17095.
* Methanethiol => L-Methionine. O-Acetyl-L-homoserine + Methanethiol <=> L-Methionine + Acetate (R00651, EC 2.5.1.49). Catalysed by O-acetylhomoserine (thiol)-lyase: EW093_11190.
* L-Homoserine => O-Acetyl-L-homoserine. Acetyl-CoA + L-Homoserine <=> CoA + O-Acetyl-L-homoserine (R01776, EC 2.3.1.31). Catalysed by homoserine O-succinyltransferase/O-acetyltransferase: metA.
* O-Acetyl-L-homoserine => L-Homocysteine. O-Acetyl-L-homoserine + Hydrogen sulfide <=> L-Homocysteine + Acetate (R01287, EC 2.5.1.49). Catalysed by O-acetylhomoserine (thiol)-lyase: EW093_11190.
* O-Acetyl-L-homoserine => L-Homocysteine. O-Acetyl-L-homoserine + Thiosulfate + Thioredoxin + H+ <=> L-Homocysteine + Sulfite + Thioredoxin disulfide + Acetate (R02026). Catalysed by cystathionine gamma-synthase: EW093_05775; O-acetylhomoserine (thiol)-lyase: EW093_11190.
* O-Acetyl-L-homoserine => L-Cystathionine. O-Acetyl-L-homoserine + L-Cysteine <=> L-Cystathionine + Acetate (R03217, EC 2.5.1.48). Catalysed by cystathionine gamma-synthase: EW093_05775.
* O-Succinyl-L-homoserine => 2-Oxobutanoate. O-Succinyl-L-homoserine + H2O <=> 2-Oxobutanoate + Succinate + Ammonia (R00999, EC 2.5.1.48). Catalysed by cystathionine gamma-synthase: EW093_05775.
* 2-Oxobutanoate <=> (S)-2-Aminobutanoate. (S)-2-Aminobutanoate + 2-Oxoglutarate <=> 2-Oxobutanoate + L-Glutamate (R10991, EC 2.6.1.42). Catalysed by branched-chain amino acid aminotransferase: EW093_10530, EW093_12175.
* O-Succinyl-L-homoserine => L-Homocysteine. O-Succinyl-L-homoserine + Hydrogen sulfide <=> L-Homocysteine + Succinate (R01288, EC 2.5.1.48). Catalysed by cystathionine gamma-synthase: EW093_05775.
* L-Cysteine <=> Pyruvate. L-Cysteine + H2O <=> Hydrogen sulfide + Pyruvate + Ammonia (R00782, EC 4.4.1.13). Catalysed by cysteine-S-conjugate beta-lyase: EW093_05780.
* 3-Sulfino-L-alanine => 3-Sulfinylpyruvate. 3-Sulfino-L-alanine + 2-Oxoglutarate <=> 3-Sulfinylpyruvate + L-Glutamate (R02619, EC 2.6.1.1). Catalysed by aspartate aminotransferase: EW093_11825.
* L-Cysteine <=> Mercaptopyruvate. L-Cysteine + 2-Oxoglutarate <=> Mercaptopyruvate + Glutamate (R00896, EC 2.6.1.1). Catalysed by aspartate aminotransferase: EW093_11825.
* L-Cysteate <=> 3-Sulfopyruvate. L-Cysteate + 2-Oxoglutarate <=> 3-Sulfopyruvate + L-Glutamate (R02433, EC 2.6.1.1). Catalysed by aspartate aminotransferase: EW093_11825.
* L-Cystine => Thiocysteine. L-Cystine + H2O <=> Pyruvate + Ammonia + Thiocysteine (R02408, EC 4.4.1.13). Catalysed by cysteine-S-conjugate beta-lyase: EW093_05780.
* L-Serine => Dehydroalanine. L-Serine <=> Dehydroalanine + H2O (R00590, EC 4.3.1.17). Catalysed by L-serine dehydratase: EW093_09660.
* O-Phospho-L-serine <=> 3-Phosphonooxypyruvate. O-Phospho-L-serine + 2-Oxoglutarate <=> 3-Phosphonooxypyruvate + L-Glutamate (R04173, EC 2.6.1.52). Catalysed by phosphoserine aminotransferase: serC (EW093_07600).
* 3-Phosphonooxypyruvate <=> 3-Phospho-D-glycerate. 3-Phospho-D-glycerate + NAD+ <=> 3-Phosphonooxypyruvate + NADH + H+ (R01513, EC 1.1.1.95). Catalysed by D-3-phosphoglycerate dehydrogenase / 2-oxoglutarate reductase: EW093_07605.
* O-Phospho-L-serine => L-Cysteine. O-Phospho-L-serine + Hydrogen sulfide <=> L-Cysteine + Orthophosphate (R07274, EC 2.5.1.47). Catalysed by cysteine synthase: cysK.

## Modules complete in this genome
* Cysteine biosynthesis, serine => cysteine (M00021)
* Methionine biosynthesis, aspartate => homoserine => methionine (M00017)
